Valine, leucine and isoleucine biosynthesis - Streptomyces ambofaciens
KEGG pathway samb00290
Organism: Streptomyces ambofaciens (Prokaryotes > Bacteria > Actinomycetota > Streptomyces)
Projected from a reference pathway through KEGG orthologs, so not all of it need apply to this organism.
Class: Metabolism > Amino acid metabolism

## Valine/isoleucine biosynthesis, pyruvate => valine / 2-oxobutanoate => isoleucine (module M00019, complete in this genome)
(1) Pyruvate => (S)-2-Acetolactate. (S)-2-Acetolactate + CO2 <=> 2 Pyruvate (R00226, EC 2.2.1.6). Catalysed by acetolactate synthase I/II/III large subunit: SAM23877_2852, ilvI (SAM23877_5262), SAM23877_2802; acetolactate synthase I/III small subunit: ilvH (SAM23877_5263).
(2) (S)-2-Acetolactate <=> 3-Hydroxy-3-methyl-2-oxobutanoic acid (R05071, EC 1.1.1.86). Catalysed by ketol-acid reductoisomerase: ilvC (SAM23877_5264).
(3) 3-Hydroxy-3-methyl-2-oxobutanoic acid <=> (R)-2,3-Dihydroxy-3-methylbutanoate. (R)-2,3-Dihydroxy-3-methylbutanoate + NADP+ <=> 3-Hydroxy-3-methyl-2-oxobutanoic acid + NADPH + H+ (R04440, EC 1.1.1.86). Catalysed by ketol-acid reductoisomerase: ilvC.
* Alternative to steps 2-3: (S)-2-Acetolactate => (R)-2,3-Dihydroxy-3-methylbutanoate. (R)-2,3-Dihydroxy-3-methylbutanoate + NADP+ <=> (S)-2-Acetolactate + NADPH + H+ (R04439, EC 1.1.1.86). Catalysed by ketol-acid reductoisomerase: ilvC.
(4) (R)-2,3-Dihydroxy-3-methylbutanoate => 3-Methyl-2-oxobutanoic acid. (R)-2,3-Dihydroxy-3-methylbutanoate <=> 3-Methyl-2-oxobutanoic acid + H2O (R04441, EC 4.2.1.9). Catalysed by dihydroxy-acid dehydratase: ilvD (SAM23877_4216).
(5) 3-Methyl-2-oxobutanoic acid => L-Valine. L-Valine + 2-Oxoglutarate <=> 3-Methyl-2-oxobutanoic acid + L-Glutamate (R01214, EC 2.6.1.42). Catalysed by branched-chain amino acid aminotransferase: ilvE (SAM23877_5274), SAM23877_1599.
(6) New starting compound: 2-Oxobutanoate => (S)-2-Aceto-2-hydroxybutanoate. Pyruvate + 2-Oxobutanoate <=> (S)-2-Aceto-2-hydroxybutanoate + CO2 (R08648, EC 2.2.1.6). Catalysed by acetolactate synthase I/II/III large subunit: SAM23877_2852, ilvI, SAM23877_2802; acetolactate synthase I/III small subunit: ilvH.
(7) (S)-2-Aceto-2-hydroxybutanoate <=> (R)-3-Hydroxy-3-methyl-2-oxopentanoate (R05069, EC 1.1.1.86). Catalysed by ketol-acid reductoisomerase: ilvC.
(8) (R)-3-Hydroxy-3-methyl-2-oxopentanoate <=> (R)-2,3-Dihydroxy-3-methylpentanoate. (R)-2,3-Dihydroxy-3-methylpentanoate + NADP+ <=> (R)-3-Hydroxy-3-methyl-2-oxopentanoate + NADPH + H+ (R05068, EC 1.1.1.86). Catalysed by ketol-acid reductoisomerase: ilvC.
(9) (R)-2,3-Dihydroxy-3-methylpentanoate => (S)-3-Methyl-2-oxopentanoic acid. (R)-2,3-Dihydroxy-3-methylpentanoate <=> (S)-3-Methyl-2-oxopentanoic acid + H2O (R05070, EC 4.2.1.9). Catalysed by dihydroxy-acid dehydratase: ilvD.
(10) (S)-3-Methyl-2-oxopentanoic acid => L-Isoleucine. L-Isoleucine + 2-Oxoglutarate <=> (S)-3-Methyl-2-oxopentanoic acid + L-Glutamate (R02199, EC 2.6.1.42). Catalysed by branched-chain amino acid aminotransferase: ilvE, SAM23877_1599.

## Leucine biosynthesis, 2-oxoisovalerate => 2-oxoisocaproate (module M00432, complete in this genome)
(1) 3-Methyl-2-oxobutanoic acid + Acetyl-CoA => alpha-Isopropylmalate. alpha-Isopropylmalate + CoA <=> Acetyl-CoA + 3-Methyl-2-oxobutanoic acid + H2O (R01213, EC 2.3.3.13). Catalysed by 2-isopropylmalate synthase: leuA (SAM23877_2578), SAM23877_5281.
(2) alpha-Isopropylmalate <=> (2R,3S)-3-Isopropylmalate. alpha-Isopropylmalate <=> 2-Isopropylmaleate + H2O (R03968, EC 4.2.1.33). Catalysed by 3-isopropylmalate/(R)-2-methylmalate dehydratase large subunit: leuC (SAM23877_5305); 3-isopropylmalate/(R)-2-methylmalate dehydratase small subunit: leuD (SAM23877_5306). Then: (2R,3S)-3-Isopropylmalate <=> 2-Isopropylmaleate + H2O (R04001, EC 4.2.1.33). Catalysed by 3-isopropylmalate/(R)-2-methylmalate dehydratase large subunit: leuC; 3-isopropylmalate/(R)-2-methylmalate dehydratase small subunit: leuD.
(3) (2R,3S)-3-Isopropylmalate => 4-Methyl-2-oxopentanoate. (2R,3S)-3-Isopropylmalate + NAD+ <=> (2S)-2-Isopropyl-3-oxosuccinate + NADH + H+ (R04426, EC 1.1.1.85). Catalysed by 3-isopropylmalate dehydrogenase: leuB (SAM23877_5273). Then: 4-Methyl-2-oxopentanoate + CO2 <=> (2S)-2-Isopropyl-3-oxosuccinate (R01652). Non-enzymatic.

## Isoleucine biosynthesis, pyruvate => 2-oxobutanoate (module M00535, partly present)
(1) Pyruvate => (R)-2-Methylmalate. Reaction R07399. No gene is listed for this step.
(2) (R)-2-Methylmalate => 2-Methylmaleate. (R)-2-Methylmalate <=> 2-Methylmaleate + H2O (R03896, EC 4.2.1.35). Catalysed by 3-isopropylmalate/(R)-2-methylmalate dehydratase large subunit: leuC; 3-isopropylmalate/(R)-2-methylmalate dehydratase small subunit: leuD.
(3) 2-Methylmaleate => D-erythro-3-Methylmalate. 2-Methylmaleate + H2O <=> D-erythro-3-Methylmalate (R03898, EC 4.2.1.35). Catalysed by 3-isopropylmalate/(R)-2-methylmalate dehydratase large subunit: leuC; 3-isopropylmalate/(R)-2-methylmalate dehydratase small subunit: leuD.
(4) D-erythro-3-Methylmalate => 2-Oxobutanoate. 2-Oxobutanoate + CO2 + NADH + H+ <=> D-erythro-3-Methylmalate + NAD+ (R00994, EC 1.1.1.85). Catalysed by 3-isopropylmalate dehydrogenase: leuB.

## Further reactions
* L-Threonine => 2-Oxobutanoate. L-Threonine <=> 2-Oxobutanoate + Ammonia (R00996, EC 4.3.1.19). Catalysed by threonine dehydratase: SAM23877_7330, SAM23877_0921, SAM23877_4778.
* 3-Methyl-2-oxobutanoic acid <=> L-Valine. L-Valine + Pyruvate <=> 3-Methyl-2-oxobutanoic acid + L-Alanine (R01215, EC 2.6.1.66). Catalysed by alanine-synthesizing transaminase: yfbQ (SAM23877_5960), yfbQ (SAM23877_4797).
* L-Leucine <=> 4-Methyl-2-oxopentanoate. L-Leucine + 2-Oxoglutarate <=> 4-Methyl-2-oxopentanoate + L-Glutamate (R01090, EC 2.6.1.42). Catalysed by branched-chain amino acid aminotransferase: ilvE, SAM23877_1599.

## Modules complete in this genome
* Valine/isoleucine biosynthesis, pyruvate => valine / 2-oxobutanoate => isoleucine (M00019)
* Isoleucine biosynthesis, threonine => 2-oxobutanoate => isoleucine (M00570)
* Leucine biosynthesis, 2-oxoisovalerate => 2-oxoisocaproate (M00432)
